MapMan bin: Vesicle trafficking > endocytic trafficking > ESCRT-mediated sorting > ESCRT-III complex > component VPS24
Species: Setaria viridis
Database: MapMan bin assignment (PLAZA 5.0)
Identifier: 22.4.1.3.4
Parent bin: Vesicle trafficking > endocytic trafficking > ESCRT-mediated sorting > ESCRT-III complex

Genes assigned to this bin (2):
- LOC117843646 (vacuolar protein sorting-associated protein 24 homolog 1)
- Sevir.2G325700
